Pathway: Autophagy - animal - Daphnia carinata
KEGG pathway dcar04140
Organism: Daphnia carinata (Eukaryotes > Animals > other Arthropods > Crustaceans)
Genes are placed on KEGG's reference pathway by orthology. The organism may not use every step.
Only part of this genome's gene assignments is listed here.
Class: Cellular Processes > Transport and catabolism

[Interactions and regulation (reference wiring, genes placed by orthology)]
* 130701116 [PTEN] inhibits Phosphatidylinositol-3,4,5-trisphosphate by dephosphorylation.
* Phosphatidylinositol-3,4,5-trisphosphate activates Pdk1.
* Ras85D/Ras64B indirectly activates Pdk1.
* rl activates gig by phosphorylation.
* gig inhibits Rheb.
* Rheb activates the complex of Tor + Lst8.
* The complex of Tor + Lst8 activates Tap42 and 130700342 [RPS6KB].
* The complex of Tor + Lst8 inhibits Atg1 and 130704484 [ATG13] by phosphorylation.
* Tap42 activates mts.
* mts inhibits Atg1 by dephosphorylation.
* Atg1 activates 130693787 [ATG2], 130704484 [ATG13] and Atg6 by phosphorylation.
* 130704484 [ATG13] activates Atg9 and Tango5.
* Tango5 activates Atg6.
* Atg6 activates Pi3K59F.
* Pi3K59F activates 1-Phosphatidyl-D-myo-inositol by phosphorylation.
* 130693787 [ATG2] binds Atg18a.
* Atg18a activates Atg16.
* Rab8 binds GDP.
* Rab8 binds GTP.
* BNIP3 inhibits Rheb.
* RagA-B activates the complex of Tor + Lst8.
* Lst8 binds Tor.
* AMPKalpha activates gig by phosphorylation.
* Itpr inhibits Atg6.
* EndoB activates Atg9.
* 130692044 [ERN1] indirectly activates bsk.
* 1-Phosphatidyl-1D-myo-inositol 3-phosphate activates Atg18a.
* Rubicon indirectly inhibits Pi3K59F.
* Atg16 binds Atg5.
* 130687285 [RAB33B] activates Atg16.
* The complex of Atg5 + Atg16 activates Atg3.
* The complex of Atg5 + Atg16 indirectly activates 130686823 [GABARAP].
* Atg3 activates 130686823 [GABARAP].
* Phosphatidylethanolamine binds 130686823 [GABARAP].
* 130686823 [GABARAP] binds bchs.
* bchs binds RpL40/130697011 [UBB_C].
* Syx17 binds Snap29.
* Ykt6 binds Snap29.
* 130686823 [GABARAP] binds Epg5, Vps11 group (Vps11, Vps16A, dor, car, lt), Bruce and Grasp65.
* Epg5 binds Rab7.
* Vps11 group binds Rab7.

[Genes]
* Pi3K59F (130694843): phosphatidylinositol 3-kinase [K00914; EC 2.7.1.137]
* 130701116: phosphatidylinositol-3,4,5-trisphosphate 3-phosphatase and dual-specificity protein phosphatase PTEN [K01110; EC 3.1.3.16, 3.1.3.48, 3.1.3.67]
* RpL40 (130693047): ubiquitin-large subunit ribosomal protein L40e [K02927]
* eIF2alpha (130686680): translation initiation factor 2 subunit 1 [K03237]
* rl (130693527): mitogen-activated protein kinase 1/3 [K04371; EC 2.7.11.24]
* mts (130689965): serine/threonine-protein phosphatase 2A catalytic subunit [K04382; EC 3.1.3.16]
* bsk (130703690): mitogen-activated protein kinase 8/9/10 (c-Jun N-terminal kinase) [K04440; EC 2.7.11.24]
* 130700342: ribosomal protein S6 kinase beta [K04688; EC 2.7.11.1]
* Itpr (130688671): inositol 1,4,5-triphosphate receptor type 1 [K04958]
* Pdk1 (130690012): 3-phosphoinositide dependent protein kinase-1 [K06276; EC 2.7.11.1]
* AMPKalpha (130686464): 5'-AMP-activated protein kinase, catalytic alpha subunit [K07198; EC 2.7.11.31]
* Tor (130692872): serine/threonine-protein kinase mTOR [K07203; EC 2.7.11.1]
* gig (130700413): tuberous sclerosis 2 [K07207]
* Rheb (130701460): Ras homolog enriched in brain [K07208]
* Ras85D (130694811): GTPase KRas [K07827]
* Ras64B (130702534): Ras-related protein R-Ras2 [K07830]
* Rab7 (130691394): Ras-related protein Rab-7A [K07897; EC 3.6.5.2]
* Rab8 (130694792): Ras-related protein Rab-8A [K07901]
* 130687285: Ras-related protein Rab-33B [K07920]
* Lst8 (130687420): target of rapamycin complex subunit LST8 [K08266]
* Atg1 (130688964): serine/threonine-protein kinase ULK2 [K08269; EC 2.7.11.1]
* 130704484: autophagy-related protein 13 [K08331]
* Atg6 (130701231): beclin [K08334]
* Atg5 (130696648): autophagy-related protein 5 [K08339]
* 130686823: GABA(A) receptor-associated protein [K08341]
* Atg3 (130686475): ubiquitin-like-conjugating enzyme ATG3 [K08343]
* Syx17 (130691750): syntaxin 17 [K08491]
* Snap29 (130699169): synaptosomal-associated protein 29 [K08509]
* Ykt6 (130689607): synaptobrevin homolog YKT6 [K08516]
* 130697011: ubiquitin B/C [K08770]
* 130692044: serine/threonine-protein kinase/endoribonuclease IRE1 [K08852; EC 2.7.11.1, 3.1.26.-]
* Bruce (130694887): baculoviral IAP repeat-containing protein 6 (apollon) [K10586; EC 2.3.2.23]
* EndoB (130702938): endophilin-B1 [K11248]
* BNIP3 (130686485): BCL2/adenovirus E1B 19 kDa protein-interacting protein 3 [K15464]
* RagA-B (130703635): Ras-related GTP-binding protein A/B [K16185]
* Tap42 (130686548): immunoglobulin-binding protein 1 [K17606]
* Atg16 (130703987): autophagy-related protein 16-1 [K17890]
* 130693787: autophagy-related protein 2 [K17906]
* Atg9 (130692016): autophagy-related protein 9 [K17907]
* Atg18a (130696323): autophagy-related protein 18 [K17908]
* Rubicon (130691444): run domain Beclin-1 interacting and cysteine-rich containing protein [K19330]
* Vps11 (130686724): vacuolar protein sorting-associated protein 11 [K20179]
* Vps16A (130689368): vacuolar protein sorting-associated protein 16 [K20180]
* dor (130691249): vacuolar protein sorting-associated protein 18 [K20181]
* car (130692516): vacuolar protein sorting-associated protein 33A [K20182]
* lt (130687105): vacuolar protein sorting-associated protein 41 [K20184]
* Tango5 (130700693): vacuole membrane protein 1 [K21248]
* bchs (130690436): WD repeat and FYVE domain-containing protein 3 [K22262]
* Epg5 (130691893): ectopic P granules protein 5 [K23883]
* Grasp65 (130703277): Golgi reassembly-stacking protein [K26797]
